Organism: Setaria italica

Inferred computationally, by protein orthology, from the curated rice pathway; names of forms and residue numbers follow that pathway's proteins.

Steps in order:

Reaction 1: ATP phosphoribosyltransferase
Equation: PRPP + ATP -> phosphoribosyl-ATP + PPi
Takes place in: plastid stroma
Catalyst: Homologues of ATP phosphoribosyltransferase (LOC_OS03G04169.1), ATP phosphoribosyltransferase activity (EC 2.4.2.17)
Where:
  PRPP = 5-O-phosphono-alpha-D-ribofuranosyl diphosphate
  phosphoribosyl-ATP = 1-(5-phospho-D-ribosyl)-ATP
  Homologues of ATP phosphoribosyltransferase (LOC_OS03G04169.1) = any of LOC101786519, LOC101768944
Followed by: step 2

Reaction 2: Phosphoribosyl-ATP pyrophosphatase
Equation: phosphoribosyl-ATP + H2O -> PPi + phosphoribosyl-AMP
Takes place in: plastid stroma
Catalyst: SETIT_002397mg, phosphoribosyl-ATP diphosphatase activity (EC 3.6.1.31)
Where:
  phosphoribosyl-AMP = 1-(5-phospho-beta-D-ribosyl)-5'-AMP
Followed by: step 3

Reaction 3: Phosphoribosyl-AMP cyclohydrolase
Equation: phosphoribosyl-AMP + H2O -> phosphoribosylformiminoAICAR-phosphate
Takes place in: plastid stroma
Catalyst: SETIT_002397mg, phosphoribosyl-AMP cyclohydrolase activity (EC 3.5.4.19)
Where:
  phosphoribosylformiminoAICAR-phosphate = 1-(5-phospho-beta-D-ribosyl)-5-[(5-phospho-beta-D-ribosylamino)methylideneamino]imidazole-4-carboxamide
Followed by: step 4

Reaction 4: N-(5'-phospho-D-ribosylformimino)-5-amino-1-(5''-phosphoribosyl)-4- imidazole carboxamide isomerase
Equation: phosphoribosylformiminoAICAR-phosphate -> phosphoribulosylformimino-AICAR-P
Takes place in: plastid stroma
Catalyst: LOC101769584, 1-(5-phosphoribosyl)-5-[(5-phosphoribosylamino)methylideneamino]imidazole-4-carboxamide isomerase activity (EC 5.3.1.16)
Where:
  phosphoribulosylformimino-AICAR-P = 5-[(5-phospho-1-deoxy-D-ribulos-1-ylimino)methylamino]-1-(5-phospho-beta-D-ribosyl)imidazole-4-carboxamide
Followed by: step 5

Reaction 5: Imidazoleglycerol phosphate synthase
Equation: phosphoribulosylformimino-AICAR-P + L-Gln -> D-erythro-imidazole-glycerol-phosphate + L-Glu + AICAR
Takes place in: plastid stroma
Catalyst: LOC101769584, pentosyltransferase activity (EC 2.4.2)
Where:
  L-Gln = L-glutamine zwitterion
  D-erythro-imidazole-glycerol-phosphate = D-erythro-1-(imidazol-4-yl)glycerol 3-phosphate
  L-Glu = L-glutamate(1-)
  AICAR = 5-amino-1-(5-phospho-D-ribosyl)imidazole-4-carboxamide(2-)
Followed by: step 6

Reaction 6: Imidazoleglycerol-phosphate dehydratase
Equation: D-erythro-imidazole-glycerol-phosphate -> imidazole acetol-phosphate + H2O
Takes place in: plastid stroma
Catalyst: LOC101756426, imidazoleglycerol-phosphate dehydratase activity (EC 4.2.1.19)
Where:
  imidazole acetol-phosphate = 3-(imidazol-4-yl)-2-oxopropyl dihydrogen phosphate
Followed by: step 7

Reaction 7: Histidinol-phosphate aminotransferase
Equation: imidazole acetol-phosphate + L-Glu -> L-histidinol-phosphate + 2OG
Takes place in: plastid stroma
Catalyst: LOC101765452, L-histidinol-phosphate:2-oxoglutarate transaminase activity (EC 2.6.1.9)
Where:
  2OG = 2-oxoglutarate(2-)
Followed by: step 8

Reaction 8: Histidinol-phosphatase
Equation: L-histidinol-phosphate + H2O -> L-histidinol + Pi
Takes place in: plastid stroma
Catalyst: LOC101782298, histidinol-phosphatase activity (EC 3.1.3.15)
Followed by: step 9

Reaction 9: Histidinol dehydrogenase
Equation: L-histidinol + NAD+ -> NADH + L-histidinal
Takes place in: plastid stroma
Catalyst: LOC101767832, histidinol dehydrogenase activity (EC 1.1.1.23)
Followed by: step 10

Reaction 10: Histidinol dehydrogenase
Equation: NAD+ [plastid stroma] + H2O [plastid stroma] + L-histidinal [plastid stroma] -> L-His [cytosol] + NADH [plastid stroma]
Catalyst: LOC101767832 [plastid stroma], histidinol dehydrogenase activity (EC 1.1.1.23)
Where:
  L-His = L-histidine zwitterion

Genes (8): LOC101756426, LOC101765452, LOC101767832, LOC101768944, LOC101769584, LOC101782298, LOC101786519, SETIT_002397mg

These steps make up the pathway: Histidine biosynthesis I
Plant Reactome R-SIT-1119509; GO: L-histidine biosynthetic process (GO:0000105)

Parent pathway: Amino acid biosynthesis